Pathway: Pentose and glucuronate interconversions - Syntrophomonas wolfei
KEGG pathway swo00040
Organism: Syntrophomonas wolfei (Prokaryotes > Bacteria > Clostridia > Syntrophomonas)
The steps and any description are KEGG's general ones. This genome's genes are matched to them by orthology.
Class: Metabolism > Carbohydrate metabolism

Reactions:
D-Ribulose 5-phosphate <=> D-Xylulose 5-phosphate (R01529, EC 5.1.3.1). Catalysed by ribulose-phosphate 3-epimerase: Swol_1223.
D-Ribulose 1-phosphate <=> Glycerone phosphate + Glycolaldehyde (R12696, EC 4.1.2.17). Catalysed by L-fuculose-phosphate aldolase: Swol_0780.
